Molybdopterin biosynthesis in Kryptolebias marmoratus

Class: Cofactor biosynthesis. Proteins placed by automatic annotation (unreviewed entries).

Member: molybdopterin synthase (EC 2.8.1.12). Genes: MOCS2 (A0A3Q3AIG2)
  2 [molybdopterin-synthase sulfur-carrier protein]-C-terminal-Gly-aminoethanethioate + cyclic pyranopterin phosphate + H2O = molybdopterin + 2 [molybdopterin-synthase sulfur-carrier protein]-C-terminal Gly-Gly + 2 H(+) [RHEA:26333]
Member: molybdopterin molybdotransferase (EC 2.10.1.1); molybdopterin adenylyltransferase (EC 2.7.7.75). Genes: ENSKMAG00000011163.1 (A0A3Q3AEK2), ENSKMAG00000019096.1 (A0A3Q3B8B5)
  adenylyl-molybdopterin + molybdate = Mo-molybdopterin + AMP + H(+) [RHEA:35047]
  molybdopterin + ATP + H(+) = adenylyl-molybdopterin + diphosphate [RHEA:31331]
Member: molybdopterin-synthase adenylyltransferase (EC 2.7.7.80); molybdopterin synthase sulfurtransferase (EC 2.8.1.11). Genes: MOCS3 (A0A3Q3B078)
  [molybdopterin-synthase sulfur-carrier protein]-C-terminal Gly-Gly + ATP + H(+) = [molybdopterin-synthase sulfur-carrier protein]-C-terminal Gly-Gly-AMP + diphosphate [RHEA:43616]
  [molybdopterin-synthase sulfur-carrier protein]-C-terminal Gly-Gly-AMP + S-sulfanyl-L-cysteinyl-[cysteine desulfurase] + AH2 = [molybdopterin-synthase sulfur-carrier protein]-C-terminal-Gly-aminoethanethioate + L-cysteinyl-[cysteine desulfurase] + A + AMP + 2 H(+) [RHEA:48612]
Member: cyclic pyranopterin monophosphate synthase (EC 4.6.1.17); GTP 3',8-cyclase (EC 4.1.99.22). Genes: ENSKMAG00000003318.1 (A0A3Q2ZN09)
  (8S)-3',8-cyclo-7,8-dihydroguanosine 5'-triphosphate = cyclic pyranopterin phosphate + diphosphate [RHEA:49580]
  GTP + AH2 + S-adenosyl-L-methionine = (8S)-3',8-cyclo-7,8-dihydroguanosine 5'-triphosphate + 5'-deoxyadenosine + L-methionine + A + H(+) [RHEA:49576]
Other members. Genes: MOCS2 (A0A3Q3A5K1)
